Pathway: Taste transduction - Rousettus aegyptiacus (Egyptian rousette)
KEGG pathway ray04742
Organism: Rousettus aegyptiacus (Egyptian rousette) (Eukaryotes > Animals > Mammals > Chiroptera)
Genes are placed on KEGG's reference pathway by orthology. The organism may not use every step.
Class: Organismal Systems > Sensory system

Five basic tastes are recognized by humans and most other animals - bitter, sweet, sour, salty and umami. In vertebrates, taste stimuli are detected by taste receptor cells (TRCs). At least three distinct cell types are found in mammalian taste buds : type I cells, type II cells, and type III cells. Type I cells express epithelial sodium channel (ENaC) and are considered to be the major mediator of perception of low salt. In type II cells, transduction of bitter, sweet and umami is mediated by a canonical PLC-beta/IP3-signaling cascade, which culminates in the opening of the TRPM5 ion channel. This produces a depolarization that may allow CALMH1 channels to open and release ATP, which serves as a neurotransmitter to activate closely associated nerve afferents expressing P2X2, P2X3 receptors and adjacent type III cells expressing P2Y4 receptors. Type II taste cells also secrete acetylcholine (ACh) that appears to stimulate muscarinic receptors, specifically M3, on the same or neighboring Type II cells. This muscarinic feedback augments taste-evoked release of ATP. In type III cells, sour taste is initiated when protons enter through apically located proton-selective ion channels: polycystic kidney disease 2-like 1 protein (PKD2L1) and polycystic kidney disease 1-like 3 protein (PKD1L3) channels. Weak acids may also activate sour cells by penetrating the cell membrane and leading to closure of resting K+ channels and membrane depolarization. Further, voltage-gated Ca2+ channels are activated and release vesicular serotonin (5-HT), norepinephrine (NE) and gamma-aminobutyric acid (GABA). 5-HT and GABA provide negative paracrine feedback onto receptor cells by activating 5-HT1A and GABAA, GABAB receptors, respectively. 5-HT also functions as a transmitter between presynaptic cells and the sensory afferent.

Interactions and regulation (reference wiring, genes placed by orthology)
* Key: -> activation, -| inhibition, => induced expression, =| repressed expression, --- binding, -+- dissociation, ..> indirect effect, -/- lost interaction, ... state change.
* Saccharin sodium anhydrous/Acesulfame potassium (NF)/Cyclamate -> the complex of TAS1R3 + TAS1R2
* the complex of TAS1R3 + TAS1R2 -> GNAT3/GNB3/GNG13
* GNAT3/GNB3/GNG13 -> PLCB3 group (PLCB3, PLCB1, PLCB2, PLCB4); PDE1A/PDE1C/PDE1B
* PLCB3 group -> D-myo-Inositol 1,4,5-trisphosphate
* D-myo-Inositol 1,4,5-trisphosphate -> ITPR3
* Sucrose/D-Fructose/D-Glucose -> the complex of TAS1R3 + TAS1R2
* D-Phenylalanine/D-Alanine/D-Serine -> the complex of TAS1R3 + TAS1R2
* ADCY4/ADCY6/ADCY8 -> 3',5'-Cyclic AMP
* 3',5'-Cyclic AMP -> PRKACB/PRKACA
* TAS1R2 --- TAS1R3
* Calcium cation -> TRPM5
* SCN2A/SCN3A/SCN9A -> CALHM1
* GMP -> GRM1/GRM4; the complex of TAS1R1 + TAS1R3
* the complex of TAS1R1 + TAS1R3 -> GNAT3/GNB3/GNG13
* IMP -> GRM1/GRM4; the complex of TAS1R1 + TAS1R3
* L-Glutamate -> GRM1/GRM4; the complex of TAS1R1 + TAS1R3
* TAS1R1 --- TAS1R3
* Acetylcholine -> CHRM3
* CHRM3 -> CALHM1 (indirect effect)
* ATP -> P2RX2; P2RX3; P2RY1; P2RY4
* Hydrochloric acid -> the complex of PKD2L1 + PKD1L3
* Citrate -> the complex of PKD2L1 + PKD1L3
* (S)-Malate -> the complex of PKD2L1 + PKD1L3
* PKD1L3 --- PKD2L1
* 4-Aminobutanoate -> GABBR1/GABBR2; GABRA2 group (GABRA2, GABRA5, GABRA4, GABRA3, GABRA1, GABRA6)
* Serotonin -> HTR1E group (HTR1E, HTR1A, HTR1F, HTR1B, HTR1D)
* Serotonin -> HTR3B/HTR3A/107507004 [HTR3] (binding/association)

Genes
* ENTPD2 (107503084): ectonucleoside triphosphate diphosphohydrolase 2 isoform X1 [K01509; EC 3.6.1.-]
* CHRM3 (107502405): muscarinic acetylcholine receptor M3 [K04131]
* HTR1E (107501749): 5-hydroxytryptamine receptor 1 [K04153]
* HTR1A (107506356): 5-hydroxytryptamine receptor 1 [K04153]
* HTR1F (107511464): 5-hydroxytryptamine receptor 1 [K04153]
* HTR1B (107517048): 5-hydroxytryptamine receptor 1 [K04153]
* HTR1D (118600301): 5-hydroxytryptamine receptor 1 [K04153]
* P2RY1 (107518093): P2Y purinoceptor 1 [K04270]
* P2RY4 (107503828): P2Y purinoceptor 4 [K04271]
* CACNA1A (107519399): voltage-dependent P/Q-type calcium channel subunit alpha-1A isoform X1 [K04344]
* PRKACB (107511590): cAMP-dependent protein kinase catalytic subunit beta isoform X1 [K04345; EC 2.7.11.11]
* PRKACA (107519437): cAMP-dependent protein kinase catalytic subunit alpha [K04345; EC 2.7.11.11]
* GNG13 (107506102): guanine nucleotide-binding protein G(I)/G(S)/G(O) subunit gamma-13 isoform X1 [K04547]
* GRM1 (107518526): metabotropic glutamate receptor 1 isoform X1 [K04603]
* GRM4 (107511933): metabotropic glutamate receptor 4 isoform X1 [K04607]
* GABBR1 (107498080): gamma-aminobutyric acid type B receptor subunit 1 isoform X1 [K04615]
* GABBR2 (107511694): LOW QUALITY PROTEIN: gamma-aminobutyric acid type B receptor subunit 2 [K04615]
* TAS1R1 (107520995): LOW QUALITY PROTEIN: taste receptor type 1 member 1 [K04624]
* TAS1R2 (107501779): taste receptor type 1 member 2 [K04625]
* TAS1R3 (107510702): taste receptor type 1 member 3 [K04626]
* 107507004: LOW QUALITY PROTEIN: 5-hydroxytryptamine receptor 3C-like [K04819]
* HTR3B (107512943): LOW QUALITY PROTEIN: 5-hydroxytryptamine receptor 3B [K04819]
* HTR3A (107512945): 5-hydroxytryptamine receptor 3A isoform X1 [K04819]
* SCNN1A (107519787): amiloride-sensitive sodium channel subunit alpha isoform X1 [K04824]
* SCNN1B (107516104): amiloride-sensitive sodium channel subunit beta [K04825]
* SCNN1G (107516103): amiloride-sensitive sodium channel subunit gamma [K04827]
* ASIC2 (107514649): acid-sensing ion channel 2 [K04828]
* SCN2A (107516516): sodium channel protein type 2 subunit alpha [K04834]
* SCN3A (107514607): sodium channel protein type 3 subunit alpha isoform X1 [K04836]
* SCN9A (107521034): sodium channel protein type 9 subunit alpha [K04841]
* CACNA1C (107500540): voltage-dependent L-type calcium channel subunit alpha-1C isoform X1 [K04850]
* KCNK5 (107515467): potassium channel subfamily K member 5 isoform X1 [K04916]
* HCN4 (107500107): potassium/sodium hyperpolarization-activated cyclic nucleotide-gated channel 4 [K04957]
* ITPR3 (107511965): inositol 1,4,5-trisphosphate receptor type 3 isoform X1 [K04960]
* TRPM5 (107513224): LOW QUALITY PROTEIN: transient receptor potential cation channel subfamily M member 5 [K04980]
* PKD1L3 (107520529): LOW QUALITY PROTEIN: polycystic kidney disease protein 1-like 3 [K04989]
* PKD2L1 (107499775): polycystic kidney disease 2-like 1 protein isoform X1 [K04990]
* GABRA2 (107511477): gamma-aminobutyric acid receptor subunit alpha-2 isoform X1 [K05175]
* GABRA5 (107515812): gamma-aminobutyric acid receptor subunit alpha-5 [K05175]
* GABRA4 (107519003): gamma-aminobutyric acid receptor subunit alpha-4 isoform X1 [K05175]
* GABRA3 (107520595): gamma-aminobutyric acid receptor subunit alpha-3 [K05175]
* GABRA1 (107521904): gamma-aminobutyric acid receptor subunit alpha-1 [K05175]
* GABRA6 (107521905): gamma-aminobutyric acid receptor subunit alpha-6 [K05175]
* P2RX2 (107511552): P2X purinoceptor 2 isoform X1 [K05216]
* P2RX3 (107518413): P2X purinoceptor 3 isoform X2 [K05217]
* PLCB3 (107497081): 1-phosphatidylinositol 4,5-bisphosphate phosphodiesterase beta-3 [K05858; EC 3.1.4.11]
* PLCB1 (107506114): 1-phosphatidylinositol 4,5-bisphosphate phosphodiesterase beta-1 isoform X1 [K05858; EC 3.1.4.11]
* PLCB2 (107514464): 1-phosphatidylinositol 4,5-bisphosphate phosphodiesterase beta-2 isoform X1 [K05858; EC 3.1.4.11]
* PLCB4 (107519930): 1-phosphatidylinositol 4,5-bisphosphate phosphodiesterase beta-4 isoform X1 [K05858; EC 3.1.4.11]
* GNB3 (107519797): guanine nucleotide-binding protein G(I)/G(S)/G(T) subunit beta-3 [K07825]
* ADCY4 (107498014): adenylate cyclase type 4 isoform X7 [K08044; EC 4.6.1.1]
* ADCY6 (107514224): adenylate cyclase type 6 isoform X1 [K08046; EC 4.6.1.1]
* ADCY8 (107497689): adenylate cyclase type 8 isoform X1 [K08048; EC 4.6.1.1]
* TAS2R16 (107500194): taste receptor type 2 [K08474]
* 107505614: taste receptor type 2 member 46-like [K08474]
* 107506195: taste receptor type 2 [K08474]
* 107510236: taste receptor type 2 [K08474]
* TAS2R8 (107516525): taste receptor type 2 [K08474]
* TAS2R9 (107516526): taste receptor type 2 [K08474]
* TAS2R10 (107516527): taste receptor type 2 [K08474]
* TAS2R7 (107516544): taste receptor type 2 [K08474]
* 107516574: taste receptor type 2 [K08474]
* TAS2R4 (107516908): taste receptor type 2 [K08474]
* TAS2R5 (107516909): taste receptor type 2 [K08474]
* TAS2R38 (107516911): taste receptor type 2 [K08474]
* TAS2R40 (107516924): taste receptor type 2 [K08474]
* TAS2R39 (107516928): taste receptor type 2 [K08474]
* TAS2R3 (107516929): taste receptor type 2 [K08474]
* 107516944: taste receptor type 2 [K08474]
* 107518735: taste receptor type 2 [K08474]
* TAS2R1 (107520794): taste receptor type 2 [K08474]
* PDE1A (107513286): calcium/calmodulin-dependent 3',5'-cyclic nucleotide phosphodiesterase 1A isoform X1 [K13755; EC 3.1.4.17]
* PDE1C (107518500): calcium/calmodulin-dependent 3',5'-cyclic nucleotide phosphodiesterase 1C isoform X2 [K13755; EC 3.1.4.17]
* PDE1B (107521071): calcium/calmodulin-dependent 3',5'-cyclic nucleotide phosphodiesterase 1B isoform X1 [K13755; EC 3.1.4.17]
* GNAT3 (107518175): guanine nucleotide-binding protein G(t) subunit alpha 3 [K19729]
* CALHM1 (107515554): calcium homeostasis modulator protein 1 [K19738]
